Organism: Ichthyenterobacterium magnum. Proteins placed by automatic annotation (unreviewed entries).

Member: thymidylate synthase (EC 2.1.1.45). Genes: thyA (BXY80_2351, A0A420DFH0)
  dUMP + (6R)-5,10-methylene-5,6,7,8-tetrahydrofolate = 7,8-dihydrofolate + dTMP [RHEA:12104]

Pathway: dTTP biosynthesis (pyrimidine metabolism) in Ichthyenterobacterium magnum.
